MapMan bin: Cell cycle organisation > DNA replication > telomere replication > telomerase ribonucleoprotein complex
Species: Brassica napus
Database: MapMan bin assignment (PLAZA 5.0)
Identifier: 13.2.5.1
Parent bin: Cell cycle organisation > DNA replication > telomere replication
Child terms with annotated genes: Cell cycle organisation > DNA replication > telomere replication > telomerase ribonucleoprotein complex > reverse transcriptase protein component TERT (2); Cell cycle organisation > DNA replication > telomere replication > telomerase ribonucleoprotein complex > associated component POT (4); Cell cycle organisation > DNA replication > telomere replication > telomerase ribonucleoprotein complex > associated TERT:POT-interacting component ARM (2)

Cell cycle organisation > DNA replication > telomere replication > telomerase ribonucleoprotein complex > reverse transcriptase protein component TERT (2):
- A10p22380
- C09p60230

Cell cycle organisation > DNA replication > telomere replication > telomerase ribonucleoprotein complex > associated component POT (4):
A09p20680, A10p30070, C09p26100, C09p70490

Cell cycle organisation > DNA replication > telomere replication > telomerase ribonucleoprotein complex > associated TERT:POT-interacting component ARM (2):
A01p04450 C01p04840
